Organism: Mangrovimonas YM274, genome GCF_030908385.1 (Bacteroidota); 7 of 8 orthologous groups of one pathway present.

- CysN, Sulfate adenylyltransferase large subunit (COG2895; EC 2.7.7.4): RBH95_RS00845 (WP_307900848.1, 418 aa)
- CysC, Adenylylsulfate kinase (COG0529; EC 2.7.1.25): RBH95_RS00855 (WP_307900850.1, 200 aa)
- CysH, Phosphoadenylyl sulfate (PAPS) reductase (COG0175; EC 1.8.4.8): RBH95_RS00850 (WP_307900849.1, 301 aa), RBH95_RS04155 (WP_307901464.1, 208 aa)
- CysJ, Sulfite reductase alpha subunit (flavoprotein) (COG0369; EC 1.8.1.2): RBH95_RS16460 (WP_307900654.1, 730 aa)
- CysI, Sulfite reductase beta subunit (hemoprotein) (COG0155; EC 1.8.1.2): RBH95_RS04160 (WP_307901465.1, 697 aa)
- CysE, Serine acetyltransferase (COG1045; EC 2.3.1.30): RBH95_RS04175 (WP_307901468.1, 243 aa)
- CysK, Cysteine synthase (COG0031; EC 2.5.1.47): RBH95_RS04180 (WP_307902225.1, 295 aa), RBH95_RS05035 (WP_307901617.1, 326 aa), RBH95_RS08620 (WP_307899178.1, 344 aa)
Not found in this genome: MET3 (COG2046)

Pathway or system: Cysteine biosynthesis.
